FMN biosynthesis in Thermosulfuriphilus ammonigenes

Class: Cofactor biosynthesis. Proteins placed by automatic annotation (unreviewed entries).

Sub-pathway: FMN from riboflavin (ATP route)
Step 1 of 1: riboflavin kinase (EC 2.7.1.26); FAD synthase (EC 2.7.7.2). Genes: G4V39_04580 (A0A6G7PV87)
  riboflavin + ATP = FMN + ADP + H(+) [RHEA:14357]
  FMN + ATP + H(+) = FAD + diphosphate [RHEA:17237]
